Organism: Winogradskyella thalassocola. Proteins placed by automatic annotation (unreviewed entries).

Sub-pathway: glycine from L-serine
Step 1 of 1: glycine hydroxymethyltransferase (EC 2.1.2.1). Genes: glyA (SAMN04489796_10386, A0A1G8CZF1)
  (6R)-5,10-methylene-5,6,7,8-tetrahydrofolate + glycine + H2O = (6S)-5,6,7,8-tetrahydrofolate + L-serine [RHEA:15481]

Pathway: glycine biosynthesis (amino-acid biosynthesis) in Winogradskyella thalassocola.
